Glycogen biosynthesis in Nocardia uniformis

Class: Glycan biosynthesis. Proteins placed by automatic annotation (unreviewed entries).

Member: glucose-1-phosphate adenylyltransferase (EC 2.7.7.27). Genes: glgC (HLB23_08000, A0A849BX94)
  alpha-D-glucose 1-phosphate + ATP + H(+) = ADP-alpha-D-glucose + diphosphate [RHEA:12120]
Other members. Genes: glgB (HLB23_32785, A0A849CJH1)
